# Non-homologous end-joining - Pollutimonas sp. M17
KEGG pathway poll03450
Organism: Pollutimonas sp. M17 (Prokaryotes > Bacteria > Betaproteobacteria > Pollutimonas)
The steps and any description are KEGG's general ones. This genome's genes are matched to them by orthology.
Class: Genetic Information Processing > Replication and repair

## Genes
  OEG81_12500: Ku protein [K10979]
  ligD (OEG81_12505): DNA ligase [K01971; EC 6.5.1.1]
